Organism: Marchantia polymorpha
Source: MapMan bin assignment (MapMan store resource 538)

Genes assigned to this bin (1):
- mapoly0028s0049

MapMan bin: Chromatin organisation > post-translational histone modification > histone methylation > lysine methylation > COMPASS histone trimethylation complex > component RBL
Identifier: 12.3.1.1.1.2
Parent bin: Chromatin organisation > post-translational histone modification > histone methylation > lysine methylation > COMPASS histone trimethylation complex
